DUMP biosynthesis in Clostridium oryzae

Class: Pyrimidine metabolism. Proteins placed by automatic annotation (unreviewed entries).

Sub-pathway: dUMP from dCTP
Step 1 of 1: dCTP deaminase (dUMP-forming) (EC 3.5.4.30). Genes: dcd (CLORY_14070, A0A1V4ISM8)
  dCTP + 2 H2O = dUMP + NH4(+) + diphosphate [RHEA:19205]
